Protein lipoylation via endogenous pathway in Simplicispira hankyongi

Class: Protein modification. Proteins placed by automatic annotation (unreviewed entries).

Sub-pathway: protein N(6)-(lipoyl)lysine from octanoyl-[acyl-carrier-protein]
Step 1 of 2: lipoyl(octanoyl) transferase (EC 2.3.1.181). Genes: lipB (D3F03_13735, A0A398C8Y3)
  octanoyl-[ACP] + L-lysyl-[protein] = N(6)-octanoyl-L-lysyl-[protein] + holo-[ACP] + H(+) [RHEA:17665]
Step 2 of 2: lipoyl synthase (EC 2.8.1.8). Genes: lipA (D3F03_13730, A0A398C7X0)
  [[Fe-S] cluster scaffold protein carrying a second [4Fe-4S](2+) cluster] + N(6)-octanoyl-L-lysyl-[protein] + 2 oxidized [2Fe-2S]-[ferredoxin] + 2 S-adenosyl-L-methionine + 4 H(+) = [[Fe-S] cluster scaffold protein] + N(6)-[(R)-dihydrolipoyl]-L-lysyl-[protein] + 4 Fe(3+) + 2 hydrogen sulfide + 2 5'-deoxyadenosine + 2 L-methionine + 2 reduced [2Fe-2S]-[ferredoxin] [RHEA:16585]
